[NiFe] hydrogenase maturation in Halodesulfurarchaeum formicicum

Class: Protein modification. Proteins placed by automatic annotation (unreviewed entries).

Member. Genes: hypF (HSR6_0674, A0A1J1AAG5)
  C-terminal L-cysteinyl-[HypE protein] + carbamoyl phosphate + ATP + H2O = C-terminal S-carboxamide-L-cysteinyl-[HypE protein] + AMP + phosphate + diphosphate + H(+) [RHEA:55636]
